# Protein modification > glycosylation > O-linked glycosylation > serine/threonine O-linked glycosylation

Organism: Trochodendron aralioides
Source: MapMan bin assignment (PLAZA 5.0)

Protein modification > glycosylation > O-linked glycosylation > serine/threonine O-linked glycosylation > O-fucosyltransferase (SPY) (2):
- TAR369G0994
- TAR623G1089

Protein modification > glycosylation > O-linked glycosylation > serine/threonine O-linked glycosylation > N-acetylglucosamine transferase (SEC) (2):
- TAR633G0333
- TAR362G0319

Protein modification > glycosylation > O-linked glycosylation > serine/threonine O-linked glycosylation > O-fucosyltransferase (OFT1) (1):
- TAR626G1727

Identifier: 18.1.2.2
Parent bin: Protein modification > glycosylation > O-linked glycosylation
Child terms with annotated genes: Protein modification > glycosylation > O-linked glycosylation > serine/threonine O-linked glycosylation > O-fucosyltransferase (SPY) (2); Protein modification > glycosylation > O-linked glycosylation > serine/threonine O-linked glycosylation > N-acetylglucosamine transferase (SEC) (2); Protein modification > glycosylation > O-linked glycosylation > serine/threonine O-linked glycosylation > O-fucosyltransferase (OFT1) (1)
